# Protein biosynthesis > organelle machinery > translation termination > peptide chain release factor (PrfB)

Organism: Zoysia japonica ssp. nagirizaki
Source: MapMan bin assignment (PLAZA 5.0)

Genes assigned to this bin (3):
- Zjn_sc00001.1.g07530.1.sm.mk
- Zjn_sc00062.1.g00150.1.sm.mkhc
- Zjn_sc00008.1.g11920.1.sm.mkhc

Identifier: 17.7.5.2
Parent bin: Protein biosynthesis > organelle machinery > translation termination
